MapMan bin: RNA biosynthesis > transcriptional regulation > transcription factor (LFY)
Species: Trifolium pratense
Database: MapMan bin assignment (PLAZA 5.0)
Identifier: 15.5.38
Parent bin: RNA biosynthesis > transcriptional regulation

Genes assigned to this bin (1):
- TPR.G25958
